Protein modification > phosphorylation > TKL protein kinase superfamily > protein kinase (LRR-XIV)
Citrus clementina, MapMan bin assignment (PLAZA 5.0)

Identifier: 18.4.1.14
Parent bin: Protein modification > phosphorylation > TKL protein kinase superfamily

Genes assigned to this bin (2):
- LOC18043078 (probable LRR receptor-like serine/threonine-protein kinase At2g16250)
- LOC18034447 (probable LRR receptor-like serine/threonine-protein kinase At2g16250)
